One subsystem of Path2Models BMID000000140213, a genome-scale metabolic model of Brucella pinnipedialis (strain NCTC 12890 / BCCN 94-73 / B2/94): 1 reaction and 4 genes.
The model assigns no subsystems; reactions are grouped by the KEGG pathway of their KEGG reaction, so a group may be only a fragment of its pathway. Arrows are two-way because the pipeline did not curate directions.

reaction | equation | compartment | EC | gene rule | PMID
Acetyl-CoA:carbon-dioxide ligase (ADP-forming) | H(+) + malonyl-CoA(5-) + ADP + phosphate <-> acetyl-CoA(4-) + ATP + bicarbonate | intracellular | 6.4.1.2 | BPI_I2090 or BPI_I2165 or BPI_I946 or BPI_I947 | -

Genes: BPI_I2090, BPI_I2165, BPI_I946, BPI_I947

Subsystem: Aflatoxin biosynthesis